Target: Abhd2
Organism: Mus musculus (translated from human by orthology)
Identifier: Q9QXM0
Protein name: Monoacylglycerol lipase ABHD2

Regulation collected from pathway and interaction resources:
1. Esr1 (Estrogen receptor) regulates transcription of Abhd2 [HTRIdb, PAZAR, ReMap, DoRothEA confidence B; PMID 18414489]
2. Fos (Protein c-Fos) regulates transcription of Abhd2 [HOCOMOCO, PAZAR, DoRothEA confidence C; PMID 20139302]